Protein homeostasis > protein quality control > ER Quality Control (ERQC) machinery > BiP chaperone system > co-chaperone (ERdj3a)
Ceratophyllum demersum, MapMan bin assignment (PLAZA 5.0)

Identifier: 19.1.1.2.2
Parent bin: Protein homeostasis > protein quality control > ER Quality Control (ERQC) machinery > BiP chaperone system

Genes assigned to this bin (1):
- CDE06G0106
